Sulfur metabolism in Steinernema glaseri

Class: Energy metabolism. Proteins placed by automatic annotation (unreviewed entries).

Other members. Genes: A0A1I7Y8A3, A0A1I7Y8K0
